A KEGG organism pathway
Organism: Populus euphratica (Euphrates poplar) (Eukaryotes > Plants > Eudicots > Willow family)
Projected from a reference pathway through KEGG orthologs, so not all of it need apply to this organism.

## Reactions
* Succinate + Quinone => Fumarate + Hydroquinone. Quinone + Succinate <=> Hydroquinone + Fumarate (R02164, EC 1.3.5.1). Catalysed by succinate dehydrogenase (ubiquinone) flavoprotein subunit: 105110408, 105126570; succinate dehydrogenase (ubiquinone) iron-sulfur subunit: SDH2-2 (105140198).
* Ubiquinone + NADH + H+ => Ubiquinol + NAD+. Ubiquinone + NADH + H+ + 4 H+ <=> Ubiquinol + NAD+ + 4 H+ (R11945, EC 7.1.1.2). Catalysed by NADH-ubiquinone oxidoreductase chain 2: 105138835; NADH dehydrogenase (ubiquinone) Fe-S protein 1: 105135207, 105139228; NADH dehydrogenase (ubiquinone) Fe-S protein 7: 105122219; NADH dehydrogenase (ubiquinone) Fe-S protein 8: 105142526; NADH dehydrogenase (ubiquinone) flavoprotein 1: 105137484, 105119896; NADH dehydrogenase (ubiquinone) flavoprotein 2: 105138120, 105126782; NAD(P)H-quinone oxidoreductase subunit 1: ndhA (20160509); NAD(P)H-quinone oxidoreductase subunit 2: ndhB (20160493), ndhB (20160518); NAD(P)H-quinone oxidoreductase subunit 3: ndhC (20160447); NAD(P)H-quinone oxidoreductase subunit 4: ndhD (20160504); NAD(P)H-quinone oxidoreductase subunit 4L: ndhE (20160506); NAD(P)H-quinone oxidoreductase subunit 5: ndhF (20160501); NAD(P)H-quinone oxidoreductase subunit 6: ndhG (20160507); NAD(P)H-quinone oxidoreductase subunit H: ndhH (20160510); NAD(P)H-quinone oxidoreductase subunit I: ndhI (20160508); NAD(P)H-quinone oxidoreductase subunit J: ndhJ (20160445); NAD(P)H-quinone oxidoreductase subunit K: ndhK (20160446).
* Ubiquinone + Succinate <=> Ubiquinol + Fumarate (R13223, EC 1.3.5.1). Catalysed by succinate dehydrogenase (ubiquinone) flavoprotein subunit: 105110408, 105126570; succinate dehydrogenase (ubiquinone) iron-sulfur subunit: SDH2-2.

## Other genes on the map
* 105117696: NADH dehydrogenase [ubiquinone] iron-sulfur protein 4, mitochondrial-like [K03937]
* 105120551: NADH dehydrogenase [ubiquinone] iron-sulfur protein 4, mitochondrial-like [K03937]
* 105116409: NADH dehydrogenase [ubiquinone] iron-sulfur protein 4, mitochondrial-like [K03937]
* FRO1 (105130465): NADH dehydrogenase [ubiquinone] iron-sulfur protein 4, mitochondrial [K03937]
* 105115863: uncharacterized protein LOC105115863 [K03938]
* 105131994: NADH dehydrogenase [ubiquinone] iron-sulfur protein 5-B [K03938]
* 105112939: NADH dehydrogenase [ubiquinone] iron-sulfur protein 6, mitochondrial [K03939]
* 105112301: NADH dehydrogenase [ubiquinone] 1 alpha subcomplex subunit 1 [K03945]
* 105110846: NADH dehydrogenase [ubiquinone] 1 alpha subcomplex subunit 2-like isoform X1 [K03946]
* 105123133: NADH dehydrogenase [ubiquinone] 1 alpha subcomplex subunit 2-like [K03946]
* 105133194: probable NADH dehydrogenase [ubiquinone] 1 alpha subcomplex subunit 5, mitochondrial [K03949]
* 105140778: probable NADH dehydrogenase [ubiquinone] 1 alpha subcomplex subunit 5, mitochondrial isoform X1 [K03949]
* 105108120: LOW QUALITY PROTEIN: NADH dehydrogenase [ubiquinone] 1 alpha subcomplex subunit 6 [K03950]
* 105132432: NADH dehydrogenase [ubiquinone] 1 alpha subcomplex subunit 8-B-like [K03952]
* 105115731: NADH dehydrogenase [ubiquinone] 1 alpha subcomplex subunit 8-B [K03952]
* 105125650: NADH dehydrogenase [ubiquinone] 1 alpha subcomplex subunit 9, mitochondrial [K03953]
* 105130738: acyl carrier protein 1, mitochondrial-like [K03955]
* 105109368: acyl carrier protein 3, mitochondrial-like [K03955]
* 105114576: acyl carrier protein 2, mitochondrial-like [K03955]
* 105112882: acyl carrier protein 2, mitochondrial-like [K03955]
* 105113579: acyl carrier protein 2, mitochondrial-like [K03955]
* 105120707: acyl carrier protein 1, mitochondrial-like [K03955]
* 105116441: probable NADH dehydrogenase [ubiquinone] 1 alpha subcomplex subunit 12 [K11352]
* 105109221: NADH dehydrogenase [ubiquinone] 1 alpha subcomplex subunit 13-A-like [K11353]
* 105122992: NADH dehydrogenase [ubiquinone] 1 alpha subcomplex subunit 13-A [K11353]
* 105123699: NADH dehydrogenase [ubiquinone] 1 beta subcomplex subunit 7-like [K03963]
* 105126012: NADH dehydrogenase [ubiquinone] 1 beta subcomplex subunit 7-like [K03963]
* 105134484: NADH dehydrogenase [ubiquinone] 1 beta subcomplex subunit 9-like [K03965]
* CIB22 (105141689): NADH dehydrogenase [ubiquinone] 1 beta subcomplex subunit 9 [K03965]
* 105118517: NADH dehydrogenase [ubiquinone] 1 beta subcomplex subunit 10-B-like [K03966]
* 105111749: NADH dehydrogenase [ubiquinone] 1 beta subcomplex subunit 10-B-like [K03966]
* 105142500: external alternative NAD(P)H-ubiquinone oxidoreductase B2, mitochondrial-like [K03885; EC 1.6.5.9]
* 105128104: internal alternative NAD(P)H-ubiquinone oxidoreductase A1, mitochondrial-like isoform X1 [K03885; EC 1.6.5.9]
* 105131038: internal alternative NAD(P)H-ubiquinone oxidoreductase A2, mitochondrial-like [K03885; EC 1.6.5.9]
* 105142501: external alternative NAD(P)H-ubiquinone oxidoreductase B4, mitochondrial-like isoform X1 [K03885; EC 1.6.5.9]
* 105138767: internal alternative NAD(P)H-ubiquinone oxidoreductase A1, mitochondrial-like [K03885; EC 1.6.5.9]
* NDB1 (105142499): external alternative NAD(P)H-ubiquinone oxidoreductase B1, mitochondrial [K03885; EC 1.6.5.9]
* 105108508: external alternative NAD(P)H-ubiquinone oxidoreductase B2, mitochondrial-like [K03885; EC 1.6.5.9]
* 105138785: external alternative NAD(P)H-ubiquinone oxidoreductase B2, mitochondrial-like [K03885; EC 1.6.5.9]
* 105133776: cytochrome b-c1 complex subunit Rieske-4, mitochondrial-like [K00411; EC 7.1.1.8]
* 105123103: cytochrome b-c1 complex subunit Rieske-4, mitochondrial-like [K00411; EC 7.1.1.8]
* 105113000: cytochrome c1-2, heme protein, mitochondrial [K00413]
* 105108336: cytochrome c1-2, heme protein, mitochondrial-like [K00413]
* 105138461: cytochrome b-c1 complex subunit 6-like [K00416]
* 105138462: cytochrome b-c1 complex subunit 6-like isoform X1 [K00416]
* 105139521: uncharacterized protein LOC105139521 [K00416]
* 105122385: cytochrome b-c1 complex subunit 7-2-like [K00417]
* 105127072: cytochrome b-c1 complex subunit 7-2 isoform X1 [K00417]
* 105111848: cytochrome b-c1 complex subunit 9 [K00419]
* 105139618: cytochrome b-c1 complex subunit 9-like [K00419]
* COX10 (105116310): protoheme IX farnesyltransferase, mitochondrial [K02257; EC 2.5.1.141]
* 105138839: cytochrome c oxidase subunit 2 [K02261]
* 105133383: putative cytochrome c oxidase subunit 5b-like [K02265]
* 105136397: cytochrome c oxidase subunit 5b-1, mitochondrial [K02265]
* 105123786: cytochrome c oxidase subunit 6a, mitochondrial [K02266]
* 105121240: cytochrome c oxidase subunit 6b-2 [K02267]
* 105118807: cytochrome c oxidase subunit 6b-2 [K02267]
* 105120321: cytochrome c oxidase subunit 6b-1-like [K02267]
* 105114653: cytochrome c oxidase subunit 6b-1-like [K02267]
* 105127208: cytochrome c oxidase assembly protein COX11, mitochondrial isoform X1 [K02258]
* 105136265: LOW QUALITY PROTEIN: cytochrome c oxidase assembly protein COX15 [K02259; EC 1.17.99.9]
* COX15 (105107942): cytochrome c oxidase assembly protein COX15-like isoform X1 [K02259; EC 1.17.99.9]
* 105111089: cytochrome c oxidase copper chaperone 1 [K02260]
* 105130659: cytochrome c [K08738]
* 105130660: cytochrome c-like [K08738]
* 105111509: cytochrome c-like [K08738]
* 105115347: cytochrome c isoform X1 [K08738]
* atpA (20160415): ATP synthase CF1 alpha subunit [K02111; EC 7.1.2.2, 7.2.2.1]
* atpB (20160451): ATP synthase CF1 beta subunit [K02112; EC 7.1.2.2, 7.2.2.1]
* 105108180: ATP synthase gamma chain, chloroplastic-like [K02115]
* ATPC1 (105134793): ATP synthase gamma chain, chloroplastic [K02115]
* 105109485: ATP synthase delta chain, chloroplastic-like [K02113]
* 105135153: ATP synthase delta chain, chloroplastic-like [K02113]
* 105135535: ATP synthase delta chain, chloroplastic [K02113]
* atpE (20160450): ATP synthase CF1 epsilon subunit [K02114]
* atpI (20160418): ATP synthase CF0 subunit IV [K02108]
* atpF (20160416): ATP synthase CF0 subunit I [K02109]
* 105134033: ATP synthase subunit b', chloroplastic-like [K02109]
* atpH (20160417): ATP synthase CF0 subunit III [K02110]
* 105138833: ATP synthase subunit alpha, mitochondrial [K02132]
* 105135509: ATP synthase subunit beta, mitochondrial [K02133; EC 7.1.2.2]
* 105119519: ATP synthase subunit beta, mitochondrial-like [K02133; EC 7.1.2.2]
* 105124531: ATP synthase subunit beta, mitochondrial-like [K02133; EC 7.1.2.2]
* 105112546: ATP synthase subunit gamma, mitochondrial-like [K02136]
* 105117333: ATP synthase subunit gamma, mitochondrial-like [K02136]
* 105119861: ATP synthase subunit gamma, mitochondrial-like [K02136]
* 105130968: ATP synthase subunit delta', mitochondrial-like [K02134]
* 105131459: ATP synthase subunit delta', mitochondrial-like [K02134]
* 105141105: ATP synthase subunit epsilon, mitochondrial [K02135]
* 105131651: ATP synthase subunit epsilon, mitochondrial-like [K02135]
* ATP5 (105126303): ATP synthase subunit O, mitochondrial [K02137]
* 105121981: ATP synthase subunit d, mitochondrial-like [K02138]
* 105130812: ATP synthase subunit d, mitochondrial-like [K02138]
* 105127420: ATP synthase subunit d, mitochondrial-like [K02138]
* 105114735: uncharacterized protein LOC105114735 [K02140]
* 105122222: uncharacterized protein LOC105122222 [K02140]
* 105122223: uncharacterized protein LOC105122223 [K02140]
* VHA-A (105131676): V-type proton ATPase catalytic subunit A [K02145; EC 7.1.2.2]
* 105141136: V-type proton ATPase catalytic subunit A [K02145; EC 7.1.2.2]
* 105141193: V-type proton ATPase subunit B 2 isoform X1 [K02147]
* 105140588: V-type proton ATPase subunit B 2 isoform X1 [K02147]
* 105109075: V-type proton ATPase subunit C [K02148]
* 105140606: V-type proton ATPase subunit C-like isoform X1 [K02148]
* 105110552: V-type proton ATPase subunit D [K02149]
* 105135323: V-type proton ATPase subunit E-like [K02150]
* 105107274: V-type proton ATPase subunit E-like isoform X1 [K02150]
* 105132572: V-type proton ATPase subunit E-like [K02150]
* 105108871: V-type proton ATPase subunit E2-like [K02150]
* 105138126: V-type proton ATPase subunit F [K02151]
* 105137156: V-type proton ATPase subunit G 1-like [K02152]
* 105130781: V-type proton ATPase subunit G 1-like [K02152]
* 105108466: V-type proton ATPase subunit G-like [K02152]
* VATG3 (105110599): V-type proton ATPase subunit G3 [K02152]
* 105139639: V-type proton ATPase subunit H isoform X1 [K02144]
* 105140150: V-type proton ATPase subunit a2-like [K02154]
* 105128812: V-type proton ATPase subunit a2-like isoform X1 [K02154]
* VHA-A2 (105141975): V-type proton ATPase subunit a3 [K02154]
* 105134461: V-type proton ATPase subunit a3-like [K02154]
* 105127793: V-type proton ATPase 16 kDa proteolipid subunit [K02155]
* 105128826: V-type proton ATPase subunit c2 [K02155]
* 105134489: V-type proton ATPase subunit c1 [K02155]
* 105140138: V-type proton ATPase 16 kDa proteolipid subunit [K02155]
* 105126683: V-type proton ATPase subunit c2-like [K02155]
* 105141640: V-type proton ATPase subunit c1 [K02155]
* 105119450: V-type proton ATPase subunit c''2-like [K03661]
* 105122369: V-type proton ATPase subunit c''2-like [K03661]
* 105127086: V-type proton ATPase subunit c''2 [K03661]
* 105111431: V-type proton ATPase subunit d2 [K02146]
* 105141861: V-type proton ATPase subunit e1 [K02153]
* 105113223: V-type proton ATPase subunit e1 [K02153]
* 105130509: plasma membrane ATPase 4-like [K01535; EC 7.1.2.1]
* 105132614: plasma membrane ATPase 4-like [K01535; EC 7.1.2.1]
* 105121134: ATPase 8, plasma membrane-type-like [K01535; EC 7.1.2.1]
* 105139263: LOW QUALITY PROTEIN: plasma membrane ATPase 4 [K01535; EC 7.1.2.1]
* 105119001: plasma membrane ATPase-like [K01535; EC 7.1.2.1]
* 105128640: ATPase 11, plasma membrane-type-like [K01535; EC 7.1.2.1]
* 105138269: ATPase 11, plasma membrane-type [K01535; EC 7.1.2.1]
* 105142626: ATPase 10, plasma membrane-type-like [K01535; EC 7.1.2.1]
* HA7 (105130902): plasma membrane ATPase 1 [K01535; EC 7.1.2.1]
* 105130907: ATPase 11, plasma membrane-type-like [K01535; EC 7.1.2.1]
* 105131946: ATPase 8, plasma membrane-type [K01535; EC 7.1.2.1]
* 105115501: LOW QUALITY PROTEIN: plasma membrane ATPase 4 [K01535; EC 7.1.2.1]
* 105133281: ATPase 10, plasma membrane-type-like [K01535; EC 7.1.2.1]
* 105122949: plasma membrane ATPase-like [K01535; EC 7.1.2.1]
* 105140044: plasma membrane ATPase 4 isoform X1 [K01535; EC 7.1.2.1]
* 105109371: ATPase 8, plasma membrane-type-like [K01535; EC 7.1.2.1]
* 105109738: soluble inorganic pyrophosphatase 1, chloroplastic-like [K01507; EC 3.6.1.1]
* 105136045: soluble inorganic pyrophosphatase isoform X1 [K01507; EC 3.6.1.1]
* 105126237: soluble inorganic pyrophosphatase [K01507; EC 3.6.1.1]
* 105126607: soluble inorganic pyrophosphatase [K01507; EC 3.6.1.1]
* 105129748: soluble inorganic pyrophosphatase 1, chloroplastic-like [K01507; EC 3.6.1.1]
* PPA4 (105122488): soluble inorganic pyrophosphatase [K01507; EC 3.6.1.1]

This pathway is Oxidative phosphorylation - Populus euphratica (Euphrates poplar).
KEGG pathway peu00190
Class: Metabolism > Energy metabolism

## Modules complete in this genome
* NAD(P)H:quinone oxidoreductase, chloroplasts and cyanobacteria (M00145)
* F-type ATPase, prokaryotes and chloroplasts (M00157)
